Nicotinate and nicotinamide metabolism in Lactobacillus sp.
Subsystem of Lactobacillus sp. Marseille-P3519 strain Marseille-P3519 (Tjmoutinho/Lactobacillus), a genome-scale metabolic model of Lactobacillus sp.. It holds 13 reactions and 11 genes.
The model file names no subsystems; reactions are grouped by the subsystem or pathway that their identifiers have in BiGG, VMH, KEGG or MetaCyc, so a group may be only a fragment of its pathway.

1. ATP:NAD+ 2'-phosphotransferase, EC 2.7.1.23
   ATP + NAD <=> NADP + ADP + H+  (cytosol)
   Genes: 1926284_._3_._peg_._1421

2. 2,6-dihydroxypseudooxynicotinehydrolase, EC 3.7.1.-, 3.7.1.19
   H2O + 2,6-Dihydroxypseudooxynicotine <=> H+ + 2,6-Dihydroxypyridine + 4-Methylaminobutyrate  (cytosol)
   Genes: 1926284_._3_._peg_._179

3. Nicotinate D-ribonucleotide phosphohydrolase, EC 3.1.3.5
   H2O + Nicotinate ribonucleotide => Phosphate + Nicotinate D-ribonucleoside  (cytosol)
   Genes: 1926284_._3_._peg_._1093

4. Nicotinate D-ribonucleoside:orthophosphate ribosyltransferase, EC 2.4.2.1
   Phosphate + Nicotinate D-ribonucleoside <=> H+ + Niacin + Ribose 1-phosphate  (cytosol)
   Genes: 1926284_._3_._peg_._496

5. Nicotinate D-ribonucleotide:diphosphate phosphoribosyltransferase, EC 2.4.2.11
   PPi + Nicotinate ribonucleotide <=> PRPP + Niacin  (cytosol)
   Genes: 1926284_._3_._peg_._579

6. Nicotinate-nucleotide:pyrophosphate phosphoribosyltransferase (carboxylating), EC 2.4.2.19
   H+ + PRPP + Quinolinate => CO2 + PPi + Nicotinate ribonucleotide  (cytosol)
   Genes: 1926284_._3_._peg_._1998

7. ATP:nicotinamide-nucleotide adenylyltransferase, EC 2.7.7.1, 2.7.7.18
   ATP + Nicotinate ribonucleotide <=> PPi + Deamido-NAD  (cytosol)
   Genes: 1926284_._3_._peg_._1497 or 1926284_._3_._peg_._1497

8. deamido-NAD+:ammonia ligase (AMP-forming), EC 6.3.1.5, 6.3.5.1
   ATP + NH3 + Deamido-NAD => NAD + PPi + AMP + 2 H+  (cytosol)
   Genes: 1926284_._3_._peg_._580

9. N-Ribosylnicotinamide:orthophosphate ribosyltransferase, EC 2.4.2.1
   Phosphate + N-Ribosylnicotinamide <=> H+ + Nicotinamide + Ribose 1-phosphate  (cytosol)
   Genes: 1926284_._3_._peg_._496 or 1926284_._3_._peg_._671

10. Nicotinamide amidohydrolase, EC 3.5.1.19, 3.5.1.4
   H2O + Nicotinamide => NH3 + Niacin  (cytosol)
   Genes: 1926284_._3_._peg_._1094

11. Nicotinamide ribonucleotide phosphohydrolase, EC 3.1.3.5
   H2O + Nicotinamide ribonucleotide => Phosphate + N-Ribosylnicotinamide  (cytosol)
   Genes: 1926284_._3_._peg_._1093

12. ATP:N-ribosylnicotinamide 5'-phosphotransferase, EC 2.7.1.22
   ATP + N-Ribosylnicotinamide <=> ADP + H+ + Nicotinamide ribonucleotide  (cytosol)
   Genes: 1926284_._3_._peg_._1308

13. ATP:nicotinamide-nucleotide adenylyltransferase, EC 2.7.7.1, 2.7.7.18
   ATP + Nicotinamide ribonucleotide <=> NAD + PPi  (cytosol)
   Genes: 1926284_._3_._peg_._1497

Genes: 1926284_._3_._peg_._1093, 1926284_._3_._peg_._1998, 1926284_._3_._peg_._1094, 1926284_._3_._peg_._1497, 1926284_._3_._peg_._496, 1926284_._3_._peg_._671, 1926284_._3_._peg_._579, 1926284_._3_._peg_._1308, 1926284_._3_._peg_._1421, 1926284_._3_._peg_._179, 1926284_._3_._peg_._580